Methionine and cysteine metabolism in Dorea longicatena ERR1022324
Subsystem of AGORA2 Dorea longicatena ERR1022324, a genome-scale metabolic model of Dorea longicatena ERR1022324, version 2.01. It holds 17 reactions and 15 genes.

reaction | equation | compartment | EC | gene rule | PMID
S-adenosylhomocysteine nucleosidase reversible | S-Adenosyl-L-homocysteine + Water <=> Adenine + S-Ribosyl-L-homocysteine | cytosol | 3.2.2.9 | (ERR1022324.contigs.RAST.CDS.1817 or ERR1022324.contigs.RAST.CDS.266) and (ERR1022324.contigs.RAST.CDS.1817 or ERR1022324.contigs.RAST.CDS.266) | -
S-ribosylhomocysteine cleavage enzyme | S-Ribosyl-L-homocysteine => 4,5-dihydroxy-2,3-pentanedione + L-homocysteine | cytosol | 4.4.1.21 | ERR1022324.contigs.RAST.CDS.2666 | -
O-Acetyl-L-homoserine acetate-lyase | O-Acetyl-L-homoserine + Reduced thioredoxin + thiosulfate(2-) <=> Acetate + proton + L-homocysteine + Sulfite + Oxidized thioredoxin | cytosol | 2.5.1.49 | ERR1022324.contigs.RAST.CDS.551 or ERR1022324.contigs.RAST.CDS.2213 | -
cysteine synthase (Thiosulfate) | O-Acetyl-L-serine + Reduced thioredoxin + thiosulfate(2-) <=> Acetate + L-cysteine + proton + Sulfite + Oxidized thioredoxin | cytosol | 2.5.1.47 | ERR1022324.contigs.RAST.CDS.2212 | -
Cysteine Desulfhydrase | L-cysteine + Water => Hydrogen sulfide + Ammonium + Pyruvate | cytosol | 4.4.1.1 | ERR1022324.contigs.RAST.CDS.2217 | -
O-acetylhomoserine (thiol)-lyase | O-Acetyl-L-homoserine + Hydrogen sulfide => Acetate + proton + L-homocysteine | cytosol | 2.5.1.49 | ERR1022324.contigs.RAST.CDS.2213 or ERR1022324.contigs.RAST.CDS.551 | -
5-MethyltetrahydrofolateL-homocysteine S-methyltransferase | 5-Methyltetrahydrofolate + L-homocysteine <=> proton + L-methionine + 5,6,7,8-Tetrahydrofolate | cytosol | 2.1.1.13 | ERR1022324.contigs.RAST.CDS.1083 or ERR1022324.contigs.RAST.CDS.1084 | -
Methionine Adenosyltransferase | ATP + Water + L-methionine => S-Adenosyl-L-methionine + hydrogenphosphate + Diphosphate | cytosol | 2.5.1.6 | ERR1022324.contigs.RAST.CDS.1939 | -
cysteine synthase | O-Acetyl-L-serine + Hydrogen sulfide => Acetate + L-cysteine + proton | cytosol | 2.5.1.47 | ERR1022324.contigs.RAST.CDS.2212 | -
O-Acetyl-L-homoserine succinate-lyase (adding cysteine) | O-Acetyl-L-homoserine + L-cysteine => Acetate + L-cystathionine + proton | cytosol | 2.5.1.48 | ERR1022324.contigs.RAST.CDS.2216 | -
cystathionine b-lyase | L-cystathionine + Water => L-homocysteine + Ammonium + Pyruvate | cytosol | 4.4.1.8 | ERR1022324.contigs.RAST.CDS.2217 | -
O-succinylhomoserine lyase reversible | L-cysteine + O-Succinyl-L-homoserine <=> L-cystathionine + proton + Succinate | cytosol | 4.2.99.9 | ERR1022324.contigs.RAST.CDS.2216 | -
O-succinylhomoserine lyase (elimination), reversible | Water + O-Succinyl-L-homoserine <=> 2-Oxobutanoate + proton + Ammonium + Succinate | cytosol | 4.2.99.9 | ERR1022324.contigs.RAST.CDS.2216 | -
O-succinylhomoserine lyase (H2S), irreversible | Hydrogen sulfide + O-Succinyl-L-homoserine => proton + L-homocysteine + Succinate | cytosol | 4.2.99.9 | ERR1022324.contigs.RAST.CDS.2213 or ERR1022324.contigs.RAST.CDS.551 | -
homoserine O-succinyltransferase | L-homoserine + Succinyl-CoA => Coenzyme A + O-Succinyl-L-homoserine | cytosol | 2.3.1.46 | ERR1022324.contigs.RAST.CDS.2678 | -
Serine acetyltransferase (EC 2.3.1.30) | Acetyl-CoA + L-serine => O-Acetyl-L-serine + Coenzyme A | cytosol | 2.3.1.30 | ERR1022324.contigs.RAST.CDS.2751 | -
L-Serine Ammonia-Lyase Ec:4.3.1.17 | L-serine => Ammonium + Pyruvate | cytosol | 4.3.1.17 | ERR1022324.contigs.RAST.CDS.866 and ERR1022324.contigs.RAST.CDS.865 | -